Oxidative phosphorylation in Xerocrassa mesostena

Class: Energy metabolism. Proteins placed by automatic annotation (unreviewed entries).

Member: cytochrome-c oxidase (EC 7.1.1.9). Genes: cox1 (C9WJW7), R4NUV1, R4NWG9, R4NWI6, R4P4D9, R4P4G8, R4P4H3, R4P4H7, R4P6I2
  4 Fe(II)-[cytochrome c] + O2 + 8 H(+)(in) = 4 Fe(III)-[cytochrome c] + 2 H2O + 4 H(+)(out) [RHEA:11436]
